MapMan bin: Carbohydrate metabolism > starch metabolism > degradation > dephosphorylation > phosphoglucan phosphatase (LSF2)
Species: Vaccinium macrocarpon
Database: MapMan bin assignment (PLAZA 5.0)
Identifier: 3.2.3.2.2
Parent bin: Carbohydrate metabolism > starch metabolism > degradation > dephosphorylation

Genes assigned to this bin (1):
- vmacro06931
